EMBL GEMs Cribrihabitans marinus DSM 29340: Methionine Metabolism
Organism: Cribrihabitans marinus DSM 29340
18 reactions and 13 genes.
The model file names no subsystems; reactions are grouped by the subsystem or pathway that their identifiers have in BiGG, VMH, KEGG or MetaCyc, so a group may be only a fragment of its pathway.

- Acetyl-CoA + L-Homoserine <-> CoA + O Acetyl L homoserine in the cytosol. Homoserine O trans acetylase (EC 2.3.1.31), encoded by WP_092361640.1 or WP_092363634.1 or WP_092365927.1.
- Hydrogen sulfide + O Acetyl L homoserine -> Acetate + H+ + L-Homocysteine in the cytosol. O acetylhomoserine  thiol  lyase (EC 2.5.1.49), encoded by WP_092365927.1.
- S-Adenosyl-L-homocysteine + H2O <-> Adenosine + L-Homocysteine in the cytosol. Adenosylhomocysteinase (EC 3.3.1.1), encoded by WP_092365426.1.
- S-Adenosyl-L-methionine + L-Homocysteine -> S-Adenosyl-L-homocysteine + H+ + L-Methionine in the cytosol. Homocysteine S-methyltransferase (EC 2.1.1.10), encoded by WP_092364741.1.
- S-Adenosyl-L-methionine + Cytosine <-> S-Adenosyl-L-homocysteine + H+ + 5-Methylcytosine in the cytosol. Cytosine 5 methyltransferase (EC 2.1.1.37), encoded by WP_092364025.1.
- ATP + H2O + L-Methionine -> S-Adenosyl-L-methionine + Phosphate + Diphosphate in the cytosol. Methionine adenosyltransferase (EC 2.5.1.6), encoded by WP_092362384.1.
- H2O + L-Methionine -> 2-Oxobutanoate + Ammonium + Methanethiol in the cytosol. Methionine g lyase (EC 4.4.1.11), encoded by WP_092361290.1 or WP_092368037.1.
- Hydrogen peroxide + L-Methionine -> H2O + L-Methionine Sulfoxide in the cytosol. Methionine oxidation (spontaneous), spontaneous (no gene).
- L-Methionine Sulfoxide + Reduced thioredoxin -> H2O + L-Methionine + Oxidized thioredoxin in the cytosol. L-methionine-S-oxide reductase (EC 1.8.4.14), encoded by WP_092369382.1 or WP_092369385.1.
- Hydrogen peroxide + L-Methionine -> H2O + L-methionine-R-sulfoxide in the cytosol. Methionine oxidation 2 (spontaneous), spontaneous (no gene).
- L-methionine-R-sulfoxide + Reduced thioredoxin -> H2O + L-Methionine + Oxidized thioredoxin in the cytosol. L-methionine-R-sulfoxide reductase (EC 1.8.4.14), encoded by WP_092369382.1.
- 5-Methyltetrahydrofolate + L-Homocysteine -> H+ + L-Methionine + 5,6,7,8-Tetrahydrofolate in the cytosol. Methionine synthase (EC 2.1.1.13), encoded by WP_092364268.1.
- L-Homoserine + Succinyl-CoA -> CoA + O-Succinyl-L-homoserine in the cytosol. Homoserine O-succinyltransferase (EC 2.3.1.46), encoded by WP_092363634.1.
- L-Cysteine + O-Succinyl-L-homoserine -> L-Cystathionine + H+ + Succinate in the cytosol. O-succinylhomoserine lyase (L-cysteine) (EC 2.5.1.48), encoded by WP_092361290.1 or WP_092365927.1.
- L-Cystathionine + H2O -> 2-Oxobutanoate + L-Cysteine + Ammonium in the cytosol. Cystathionine g lyase (EC 4.4.1.1), encoded by WP_092361290.1.
- L-Cystathionine + H2O -> L-Homocysteine + Ammonium + Pyruvate in the cytosol. Cystathionine b-lyase (EC 4.4.1.8), encoded by WP_092361290.1 or WP_092365927.1 or WP_092369949.1.
- Hydrogen sulfide + O-Succinyl-L-homoserine -> H+ + L-Homocysteine + Succinate in the cytosol. O-succinylhomoserine lyase (H2S) (EC 2.5.1.48), encoded by WP_092361290.1 or WP_092365927.1.
- H2O + O-Succinyl-L-homoserine -> 2-Oxobutanoate + H+ + Ammonium + Succinate in the cytosol. O succinylhomoserine lyase  elimination   reversible (EC 4.2.99.9), encoded by WP_092361290.1.